Glycerophospholipid metabolism in Thiohalobacter thiocyanaticus

Class: Membrane lipid metabolism. Proteins placed by automatic annotation (unreviewed entries).

Member: glycerol-3-phosphate dehydrogenase [NAD(P)(+)] (EC 1.1.1.94); glycerol-3-phosphate dehydrogenase (NAD(+)) (EC 1.1.1.8). Genes: gpsA (FOKN1_0283, A0A1Z4VM67), gpsA (D6C00_08055, A0A426QJG2)
  sn-glycerol 3-phosphate + NAD(+) = dihydroxyacetone phosphate + NADH + H(+) [RHEA:11092]
  sn-glycerol 3-phosphate + NADP(+) = dihydroxyacetone phosphate + NADPH + H(+) [RHEA:11096]
